Glycolysis in Rhodoferax antarcticus DSM 24876
Subsystem of EMBL GEMs Rhodoferax antarcticus DSM 24876, a genome-scale metabolic model of Rhodoferax antarcticus DSM 24876. It holds 3 reactions and 1 gene.
The model file names no subsystems; reactions are grouped by the subsystem or pathway that their identifiers have in BiGG, VMH, KEGG or MetaCyc, so a group may be only a fragment of its pathway.

- ATP + 2 H+ + 2-Dehydro-D-gluconate → ADP + 6-Phospho-2-dehydro-D-gluconate in the cytosol. Dehydrogluconokinase (EC 2.7.1.13), no gene assigned.
- Nicotinamide adenine dinucleotide phosphate - reduced + 6-Phospho-2-dehydro-D-gluconate ⇌ 6-Phospho-D-gluconate + 2 H+ + Nicotinamide adenine dinucleotide phosphate in the cytosol. Phosphogluconate 2 dehydrogenase (EC 1.1.1.43), encoded by WP_075587664.1.
- Flavin adenine dinucleotide oxidized [cytosol] + D-Gluconate [periplasm] ⇌ Flavin adenine dinucleotide reduced [cytosol] + 2-Dehydro-D-gluconate [periplasm]. GADktpp (EC 1.1.99.3), no gene assigned.